Arginine and proline metabolism - Rhodomicrobium vannielii
KEGG pathway rva00330
Organism: Rhodomicrobium vannielii (Prokaryotes > Bacteria > Alphaproteobacteria > Rhodomicrobium)
The steps and any description are KEGG's general ones. This genome's genes are matched to them by orthology.
Class: Metabolism > Amino acid metabolism

## Proline biosynthesis, glutamate => proline (module M00015, complete in this genome)
(1) L-Glutamate => L-Glutamyl 5-phosphate. ATP + L-Glutamate <=> ADP + L-Glutamyl 5-phosphate (R00239, EC 2.7.2.11). Catalysed by glutamate 5-kinase: Rvan_0234.
(2) L-Glutamyl 5-phosphate => L-Glutamate 5-semialdehyde. L-Glutamate 5-semialdehyde + Orthophosphate + NADP+ <=> L-Glutamyl 5-phosphate + NADPH + H+ (R03313, EC 1.2.1.41). Catalysed by glutamate-5-semialdehyde dehydrogenase: Rvan_0236.
(3) L-Glutamate 5-semialdehyde <=> (S)-1-Pyrroline-5-carboxylate. L-Glutamate 5-semialdehyde <=> (S)-1-Pyrroline-5-carboxylate + H2O (R03314). Non-enzymatic.
(4) (S)-1-Pyrroline-5-carboxylate <=> L-Proline. L-Proline + NADP+ <=> (S)-1-Pyrroline-5-carboxylate + NADPH + H+ (R01251, EC 1.5.1.2). Catalysed by pyrroline-5-carboxylate reductase: Rvan_1855.

## Polyamine biosynthesis, arginine => ornithine => putrescine (module M00134, complete in this genome)
(1) L-Arginine => L-Ornithine. L-Arginine + 2 H2O <=> L-Ornithine + CO2 + 2 Ammonia (R13308, EC 3.5.3.27). Catalysed by arginine dihydrolase: Rvan_3087.
(2) L-Ornithine => Putrescine. L-Ornithine <=> Putrescine + CO2 (R00670, EC 4.1.1.17). Catalysed by ornithine decarboxylase: Rvan_2299.

## Proline degradation, proline => glutamate (module M00970, complete in this genome)
(1) L-Proline => (S)-1-Pyrroline-5-carboxylate. L-Proline + Quinone <=> (S)-1-Pyrroline-5-carboxylate + Hydroquinone (R01253, EC 1.5.5.2). Catalysed by RHH-type transcriptional regulator, proline utilization regulon repressor / proline dehydrogenase / delta 1-pyrroline-5-carboxylate dehydrogenase: Rvan_1188.
(2) (S)-1-Pyrroline-5-carboxylate <=> L-Glutamate 5-semialdehyde. L-Glutamate 5-semialdehyde <=> (S)-1-Pyrroline-5-carboxylate + H2O (R03314). Non-enzymatic.
(3) L-Glutamate 5-semialdehyde => L-Glutamate. L-Glutamate 5-semialdehyde + NADP+ + H2O <=> L-Glutamate + NADPH + H+ (R13148, EC 1.2.1.88). Catalysed by RHH-type transcriptional regulator, proline utilization regulon repressor / proline dehydrogenase / delta 1-pyrroline-5-carboxylate dehydrogenase: Rvan_1188.

## Proline metabolism (module M00972, partly present)
(1) L-Ornithine <=> L-Glutamate 5-semialdehyde. L-Ornithine + 2-Oxoglutarate <=> L-Glutamate 5-semialdehyde + L-Glutamate (R00667, EC 2.6.1.13). Catalysed by ornithine--oxo-acid transaminase: Rvan_2489, Rvan_3088.
(2) L-Glutamate 5-semialdehyde <=> (S)-1-Pyrroline-5-carboxylate. L-Glutamate 5-semialdehyde <=> (S)-1-Pyrroline-5-carboxylate + H2O (R03314). Non-enzymatic.
(3) (S)-1-Pyrroline-5-carboxylate <=> L-Proline. L-Proline + NAD+ <=> (S)-1-Pyrroline-5-carboxylate + NADH + H+ (R01248, EC 1.5.1.2). Catalysed by pyrroline-5-carboxylate reductase: Rvan_1855. Alternatively: Reaction R01251 (Rvan_1855), as in step 4 of module M00015.
(4) L-Proline => (S)-1-Pyrroline-5-carboxylate. Reaction R01253 (Rvan_1188), as in step 1 of module M00970.

## Polyamine biosynthesis, arginine => agmatine => putrescine => spermidine (module M00133, partly present)
(1) L-Arginine => Agmatine. Reaction R00566. No gene is listed for this step.
(2) Agmatine => Putrescine. Reaction R01157. No gene is listed for this step.
(3) New starting compound: S-Adenosyl-L-methionine => S-Adenosylmethioninamine. S-Adenosyl-L-methionine + H+ <=> S-Adenosylmethioninamine + CO2 (R00178, EC 4.1.1.50). Catalysed by S-adenosylmethionine decarboxylase: Rvan_1980.
(4) S-Adenosylmethioninamine + Putrescine => Spermidine. S-Adenosylmethioninamine + Putrescine <=> 5'-Methylthioadenosine + Spermidine (R01920, EC 2.5.1.16). Catalysed by spermidine synthase: Rvan_1982.

## Further reactions
* 4-Guanidinobutanamide => 4-Guanidinobutanoate. 4-Guanidinobutanamide + H2O <=> 4-Guanidinobutanoate + Ammonia (R03180, EC 3.5.1.4). Catalysed by amidase: Rvan_2621.
* Agmatine => N-Carbamoylputrescine. Agmatine + H2O <=> N-Carbamoylputrescine + Ammonia (R01416, EC 3.5.3.12). Catalysed by agmatine deiminase: Rvan_0776.
* N-Carbamoylputrescine => Putrescine. N-Carbamoylputrescine + H2O <=> Putrescine + CO2 + Ammonia (R01152, EC 3.5.1.53). Catalysed by N-carbamoylputrescine amidase: Rvan_0777.
* Putrescine => N-Acetylputrescine. Acetyl-CoA + Putrescine <=> CoA + N-Acetylputrescine (R01154, EC 2.3.1.57). Catalysed by diamine N-acetyltransferase: Rvan_0950.
* Putrescine => 4-Aminobutyraldehyde. Putrescine + Pyruvate <=> 4-Aminobutyraldehyde + L-Alanine (R08714, EC 2.6.1.113). Catalysed by putrescine---pyruvate transaminase: Rvan_2083.
* Creatinine => N-Methylhydantoin. Creatinine + H2O <=> N-Methylhydantoin + Ammonia (R02922, EC 3.5.4.21). Catalysed by cytosine/creatinine deaminase: Rvan_3395.
* L-Glutamate 5-semialdehyde => L-Glutamate. L-Glutamate 5-semialdehyde + NAD+ + H2O <=> L-Glutamate + NADH + H+ (R00245, EC 1.2.1.88). Catalysed by RHH-type transcriptional regulator, proline utilization regulon repressor / proline dehydrogenase / delta 1-pyrroline-5-carboxylate dehydrogenase: Rvan_1188.
* (S)-1-Pyrroline-5-carboxylate => L-Glutamate. (S)-1-Pyrroline-5-carboxylate + NAD+ + 2 H2O <=> L-Glutamate + NADH + H+ (R00707, EC 1.2.1.88). Catalysed by RHH-type transcriptional regulator, proline utilization regulon repressor / proline dehydrogenase / delta 1-pyrroline-5-carboxylate dehydrogenase: Rvan_1188.
* L-1-Pyrroline-3-hydroxy-5-carboxylate => Hydroxyproline. Hydroxyproline + NAD+ <=> L-1-Pyrroline-3-hydroxy-5-carboxylate + NADH + H+ (R03291, EC 1.5.1.2). Catalysed by pyrroline-5-carboxylate reductase: Rvan_1855.
* L-1-Pyrroline-3-hydroxy-5-carboxylate => Hydroxyproline. Hydroxyproline + NADP+ <=> L-1-Pyrroline-3-hydroxy-5-carboxylate + NADPH + H+ (R03293, EC 1.5.1.2). Catalysed by pyrroline-5-carboxylate reductase: Rvan_1855.
* L-4-Hydroxyglutamate semialdehyde => L-erythro-4-Hydroxyglutamate. L-erythro-4-Hydroxyglutamate + NADH + H+ <=> L-4-Hydroxyglutamate semialdehyde + NAD+ + H2O (R05051, EC 1.2.1.88). Catalysed by RHH-type transcriptional regulator, proline utilization regulon repressor / proline dehydrogenase / delta 1-pyrroline-5-carboxylate dehydrogenase: Rvan_1188.
* L-erythro-4-Hydroxyglutamate => (4R)-4-Hydroxy-2-oxoglutarate. L-erythro-4-Hydroxyglutamate + 2-Oxoglutarate <=> (4R)-4-Hydroxy-2-oxoglutarate + L-Glutamate (R05052, EC 2.6.1.1). Catalysed by aspartate aminotransferase: Rvan_1278.
* L-erythro-4-Hydroxyglutamate => (4R)-4-Hydroxy-2-oxoglutarate. D-Aspartate + (4R)-4-Hydroxy-2-oxoglutarate <=> Oxaloacetate + L-erythro-4-Hydroxyglutamate (R05053, EC 2.6.1.21). Catalysed by D-alanine transaminase: Rvan_1320.
* L-1-Pyrroline-3-hydroxy-5-carboxylate => L-erythro-4-Hydroxyglutamate. L-1-Pyrroline-3-hydroxy-5-carboxylate + NAD+ + 2 H2O <=> L-erythro-4-Hydroxyglutamate + NADH + H+ (R04444, EC 1.2.1.88). Catalysed by RHH-type transcriptional regulator, proline utilization regulon repressor / proline dehydrogenase / delta 1-pyrroline-5-carboxylate dehydrogenase: Rvan_1188.
* L-1-Pyrroline-3-hydroxy-5-carboxylate => L-erythro-4-Hydroxyglutamate. L-1-Pyrroline-3-hydroxy-5-carboxylate + NADP+ + 2 H2O <=> L-erythro-4-Hydroxyglutamate + NADPH + H+ (R04445, EC 1.2.1.88). Catalysed by RHH-type transcriptional regulator, proline utilization regulon repressor / proline dehydrogenase / delta 1-pyrroline-5-carboxylate dehydrogenase: Rvan_1188.
* Peptide => L-Proline. Peptide + H2O <=> L-Proline + Peptide (R00135, EC 3.4.11.5). Catalysed by proline iminopeptidase: Rvan_3132.

## Other genes on the map
* Rvan_1802: Spermine synthase

## Modules complete in this genome
* Polyamine biosynthesis, arginine => ornithine => putrescine (M00134)
* Proline biosynthesis, glutamate => proline (M00015)
* Proline degradation, proline => glutamate (M00970)
